Organism: Acetatifactor muris. Proteins placed by automatic annotation (unreviewed entries).

Sub-pathway: L-threonine from L-aspartate
Step 1 of 5: aspartate kinase (EC 2.7.2.4). Genes: yclM (AMURIS_00834, A0A2K4ZCD5)
  L-aspartate + ATP = 4-phospho-L-aspartate + ADP [RHEA:23776]
Step 3 of 5: homoserine dehydrogenase (EC 1.1.1.3). Genes: hom (AMURIS_00832, A0A2K4ZCD6)
  L-homoserine + NADP(+) = L-aspartate 4-semialdehyde + NADPH + H(+) [RHEA:15761]

Pathway: L-threonine biosynthesis (amino-acid biosynthesis) in Acetatifactor muris.
